Phenylalanine, tyrosine and tryptophan biosynthesis - Streptomyces ferrugineus
KEGG pathway sfeu00400
Organism: Streptomyces ferrugineus (Prokaryotes > Bacteria > Actinomycetota > Streptomyces)
Derived from the reference map by orthology, which does not show that the pathway is active here.
Class: Metabolism > Amino acid metabolism

[Shikimate pathway, phosphoenolpyruvate + erythrose-4P => chorismate (module M00022, partly present)]
Step 1: Phosphoenolpyruvate + D-Erythrose 4-phosphate => 2-Dehydro-3-deoxy-D-arabino-heptonate 7-phosphate. Phosphoenolpyruvate + D-Erythrose 4-phosphate + H2O <=> 2-Dehydro-3-deoxy-D-arabino-heptonate 7-phosphate + Orthophosphate (R01826, EC 2.5.1.54). Catalysed by 3-deoxy-7-phosphoheptulonate synthase: IM697_11290.
Step 2: 2-Dehydro-3-deoxy-D-arabino-heptonate 7-phosphate => 3-Dehydroquinate. 2-Dehydro-3-deoxy-D-arabino-heptonate 7-phosphate <=> 3-Dehydroquinate + Orthophosphate (R03083, EC 4.2.3.4). Catalysed by 3-dehydroquinate synthase: IM697_15200.
Step 3: 3-Dehydroquinate <=> 3-Dehydroshikimate. 3-Dehydroquinate <=> 3-Dehydroshikimate + H2O (R03084, EC 4.2.1.10). Catalysed by 3-dehydroquinate dehydratase II: aroQ (IM697_12295).
Step 4: 3-Dehydroshikimate <=> Shikimate. Reaction R02413. No gene is listed for this step.
Step 5: Shikimate => Shikimate 3-phosphate. ATP + Shikimate <=> ADP + Shikimate 3-phosphate (R02412, EC 2.7.1.71). Catalysed by shikimate kinase: IM697_15195.
Step 6: Shikimate 3-phosphate <=> 5-O-(1-Carboxyvinyl)-3-phosphoshikimate. Phosphoenolpyruvate + Shikimate 3-phosphate <=> Orthophosphate + 5-O-(1-Carboxyvinyl)-3-phosphoshikimate (R03460, EC 2.5.1.19). Catalysed by 3-phosphoshikimate 1-carboxyvinyltransferase: aroA (IM697_37775).
Step 7: 5-O-(1-Carboxyvinyl)-3-phosphoshikimate => Chorismate. 5-O-(1-Carboxyvinyl)-3-phosphoshikimate <=> Chorismate + Orthophosphate (R01714, EC 4.2.3.5). Catalysed by chorismate synthase: aroC (IM697_15190).

[Tryptophan biosynthesis, chorismate => tryptophan (module M00023, partly present)]
Step 1: Chorismate => Anthranilate. Chorismate + Ammonia <=> Anthranilate + Pyruvate + H2O (R00985, EC 4.1.3.27). Catalysed by anthranilate synthase component I: IM697_11690. Alternatively: Chorismate + L-Glutamine <=> Anthranilate + Pyruvate + L-Glutamate (R00986, EC 4.1.3.27). Catalysed by anthranilate synthase component I: IM697_11690.
Step 2: Anthranilate <=> N-(5-Phospho-D-ribosyl)anthranilate. N-(5-Phospho-D-ribosyl)anthranilate + Diphosphate <=> Anthranilate + 5-Phospho-alpha-D-ribose 1-diphosphate (R01073, EC 2.4.2.18). Catalysed by anthranilate phosphoribosyltransferase: trpD (IM697_11130).
Step 3: N-(5-Phospho-D-ribosyl)anthranilate <=> 1-(2-Carboxyphenylamino)-1-deoxy-D-ribulose 5-phosphate (R03509, EC 5.3.1.24). Catalysed by phosphoribosyl isomerase A: priA (IM697_11655).
Step 4: 1-(2-Carboxyphenylamino)-1-deoxy-D-ribulose 5-phosphate <=> Indoleglycerol phosphate. 1-(2-Carboxyphenylamino)-1-deoxy-D-ribulose 5-phosphate <=> Indoleglycerol phosphate + CO2 + H2O (R03508, EC 4.1.1.48). Catalysed by indole-3-glycerol phosphate synthase: trpC (IM697_11710).
Step 5: Indoleglycerol phosphate <=> L-Tryptophan. L-Serine + Indoleglycerol phosphate <=> L-Tryptophan + D-Glyceraldehyde 3-phosphate + H2O (R02722, EC 4.2.1.20). Catalysed by tryptophan synthase alpha chain: IM697_11720; tryptophan synthase beta chain: trpB (IM697_11715).

[Phenylalanine biosynthesis, chorismate => phenylpyruvate => phenylalanine (module M00024, partly present)]
Step 1: Chorismate <=> Prephenate (R01715, EC 5.4.99.5). Catalysed by chorismate mutase: IM697_11880; chorismate mutase: IM697_40180; chorismate mutase: aroH (IM697_13575).
Step 2: Prephenate => Phenylpyruvate. Prephenate <=> Phenylpyruvate + H2O + CO2 (R01373, EC 4.2.1.51). Catalysed by prephenate dehydratase: pheA (IM697_01505).
Step 3: Phenylpyruvate <=> L-Phenylalanine. L-Phenylalanine + 2-Oxoglutarate <=> Phenylpyruvate + L-Glutamate (R00694, EC 2.6.1.1, 2.6.1.9). Catalysed by aspartate aminotransferase: IM697_40855; histidinol-phosphate aminotransferase: hisC (IM697_01400), IM697_11635, IM697_12995.

[Tyrosine biosynthesis, chorismate => HPP => tyrosine (module M00025, partly present)]
Step 1: Chorismate <=> Prephenate. Reaction R01715 (IM697_11880, IM697_40180, aroH), as in step 1 of module M00024.
Step 2: Prephenate <=> 3-(4-Hydroxyphenyl)pyruvate. Prephenate + NAD+ <=> 3-(4-Hydroxyphenyl)pyruvate + CO2 + NADH + H+ (R01728, EC 1.3.1.12). Catalysed by prephenate dehydrogenase: IM697_13580.
Step 3: 3-(4-Hydroxyphenyl)pyruvate <=> L-Tyrosine. L-Tyrosine + 2-Oxoglutarate <=> 3-(4-Hydroxyphenyl)pyruvate + L-Glutamate (R00734, EC 2.6.1.1, 2.6.1.9). Catalysed by aspartate aminotransferase: IM697_40855; histidinol-phosphate aminotransferase: hisC, IM697_11635, IM697_12995.

[Further reactions]
* L-Arogenate => L-Phenylalanine. L-Arogenate <=> L-Phenylalanine + H2O + CO2 (R00691, EC 4.2.1.51). Catalysed by prephenate dehydratase: pheA.
* 3-Dehydroshikimate => 3,4-Dihydroxybenzoate. 3-Dehydroshikimate <=> 3,4-Dihydroxybenzoate + H2O (R01627, EC 4.2.1.118). Catalysed by 3-dehydroshikimate dehydratase: IM697_29350.
* Shikimate <=> 3-Dehydroshikimate. Shikimate + NAD+ <=> 3-Dehydroshikimate + NADH + H+ (R06847, EC 1.1.1.24). Catalysed by quinate/shikimate dehydrogenase (NAD+): IM697_29355.
* Indoleglycerol phosphate <=> Indole. Indoleglycerol phosphate <=> Indole + D-Glyceraldehyde 3-phosphate (R02340, EC 4.2.1.20). Catalysed by tryptophan synthase alpha chain: IM697_11720; tryptophan synthase beta chain: trpB.
* Indole => L-Tryptophan. L-Serine + Indole <=> L-Tryptophan + H2O (R00674, EC 4.2.1.20). Catalysed by tryptophan synthase alpha chain: IM697_11720; tryptophan synthase beta chain: trpB.
* L-Phenylalanine => L-Tyrosine. Tetrahydrobiopterin + L-Phenylalanine + Oxygen <=> Dihydrobiopterin + L-Tyrosine + H2O (R01795, EC 1.14.16.1). Catalysed by phenylalanine-4-hydroxylase: IM697_42465.
* Quinate <=> 3-Dehydroquinate. Quinate + NAD+ <=> 3-Dehydroquinate + NADH + H+ (R01872, EC 1.1.1.24). Catalysed by quinate/shikimate dehydrogenase (NAD+): IM697_29355.

[Compounds on the reference map, across all species]
Phosphoenolpyruvate; L-Tryptophan; L-Phenylalanine; L-Tyrosine; Anthranilate; 5-Phospho-alpha-D-ribose 1-diphosphate; Phenylpyruvate; 3,4-Dihydroxybenzoate; Chorismate; Prephenate; D-Erythrose 4-phosphate; Quinate; D-Fructose 1,6-bisphosphate; L-Aspartate 4-semialdehyde; Indole; Shikimate; 3-Hydroxybenzoate; L-Arogenate; 3-Dehydroquinate; D-Fructose 1-phosphate; 3-(4-Hydroxyphenyl)pyruvate; 5-O-(1-Carboxyvinyl)-3-phosphoshikimate; 1-(2-Carboxyphenylamino)-1-deoxy-D-ribulose 5-phosphate; 3-Dehydroshikimate; Shikimate 3-phosphate; Indoleglycerol phosphate; N-(5-Phospho-D-ribosyl)anthranilate; 2-Dehydro-3-deoxy-D-arabino-heptonate 7-phosphate; 6-Deoxy-5-ketofructose 1-phosphate; 2-Amino-3,7-dideoxy-D-threo-hept-6-ulosonic acid; L-Homophenylalanine; 2-Oxo-4-phenylbutyric acid; 2-Benzylmalic acid; 3-Benzylmalic acid; (4R,5R)-4,5-Dihydroxycyclohexa-1(6),2-diene-1-carboxylate

[Related pathways]
* Glycolysis / Gluconeogenesis; Pentose phosphate pathway; Ubiquinone and other terpenoid-quinone biosynthesis; Tyrosine metabolism; Phenylalanine metabolism; Benzoate degradation; Tryptophan metabolism; Carbon fixation by Calvin cycle; Folate biosynthesis; Biosynthesis of siderophore group nonribosomal peptides; Biosynthesis of enediyne antibiotics
